Malacoplasma iowae M821
=======================

Carbohydrate-active enzymes of this genome, by CAZy family (locus or protein name [GenBank protein]).
Taxonomy ID: 2116
Lineage: cellular organisms; Bacteria; Bacillati; Mycoplasmatota; Mycoplasmoidales; Mycoplasmoidaceae; Malacoplasma
Glycoside Hydrolases (GH) in 8 proteins; GlycosylTransferases (GT) in 2 proteins; Carbohydrate Esterases (CE) in 2 proteins

GH1 (4): QX183_01735 (fragment) [WPL40257.1]; QX183_01770 [WPL40264.1]; QX183_01750 [WPL40260.1]; QX183_01730 (fragment) [WPL40256.1]
GH2 (1): QX183_03895 [WPL39665.1]
GH38 (1): QX183_01710 [WPL40252.1]
GH63 (1): QX183_03890 [WPL39664.1]
GH170 (1): QX183_01765 [WPL40263.1]
GT2 (2): QX183_00565 [WPL40027.1]; QX183_02110 [WPL40323.1]
CE9 (2): QX183_04690 (NagA) (fragment) [WPL40421.1]; QX183_05105 (NagA) [WPL39876.1]